One subsystem of EMBL GEMs Lactobacillus acetotolerans NBRC 13120, a genome-scale metabolic model of Lactobacillus acetotolerans NBRC 13120: 3 reactions and 1 gene.
The model file names no subsystems; reactions are grouped by the subsystem or pathway that their identifiers have in BiGG, VMH, KEGG or MetaCyc, so a group may be only a fragment of its pathway.

1. AICART2, EC 6.3.4.23
   5-Amino-1-(5-Phospho-D-ribosyl)imidazole-4-carboxamide + ATP + Formate -> ADP + 5-Formamido-1-(5-phospho-D-ribosyl)imidazole-4-carboxamide + Phosphate  (cytosol)

2. Deoxyadenosine kinase, EC 2.7.1.76
   ATP + Deoxyadenosine -> ADP + DAMP + H+  (cytosol)
   Genes: LA749_RS08140 [WP_056969871_1]

3. Nucleoside diphosphate kinase  ATPIDP, EC 2.7.4.6
   ATP + IDP -> ADP + ITP  (cytosol)

Subsystem: Purine metabolism